Lipoprotein biosynthesis (diacylglyceryl transfer) in Pontibaca methylaminivorans

Class: Protein modification. Proteins placed by automatic annotation (unreviewed entries).

Member: phosphatidylglycerol--prolipoprotein diacylglyceryl transferase (EC 2.5.1.145). Genes: lgt (SAMN05421849_1541, A0A1R3WUK8)
  L-cysteinyl-[prolipoprotein] + a 1,2-diacyl-sn-glycero-3-phospho-(1'-sn-glycerol) = an S-1,2-diacyl-sn-glyceryl-L-cysteinyl-[prolipoprotein] + sn-glycerol 1-phosphate + H(+) [RHEA:56712]
